A KEGG organism pathway
Organism: Trichoderma atroviride (Eukaryotes > Fungi > Ascomycetes > Sordariomycetes)
Genes are placed on KEGG's reference pathway by orthology. The organism may not use every step.

## Genes
- TrAtP1_008312 (25781645): flap endonuclease-1 [K04799; EC 3.1.-.-]
- TrAtP1_011525 (25783665): (RefSeq) uncharacterized protein [K10777; EC 6.5.1.1]
- TrAtP1_009497 (25785747): (RefSeq) uncharacterized protein [K10777; EC 6.5.1.1]
- TrAtP1_009310 (25775400): double-strand break repair protein MRE11 [K10865]
- TrAtP1_006372 (25778699): DNA repair protein RAD50 [K10866; EC 3.6.-.-]
- TrAtP1_001192 (25783876): ATP-dependent DNA helicase 2 subunit 1 [K10884]
- TrAtP1_004705 (25780446): ATP-dependent DNA helicase 2 subunit 2 [K10885]
- TrAtP1_010981 (25776946): (RefSeq) uncharacterized protein [K10981; EC 2.7.7.7]
- TrAtP1_013353 (25784986): (RefSeq) uncharacterized protein [K10981; EC 2.7.7.7]

This pathway is Non-homologous end-joining - Trichoderma atroviride.
KEGG pathway tatv03450
Class: Genetic Information Processing > Replication and repair
